Bcam
Organism: Rattus norvegicus (translated from human by orthology)
Identifier: A0A8I6AB76

Regulation collected from pathway and interaction resources:
A6KMB1 acts on Bcam [BioGRID, CellTalkDB, Cellinker, EMBRACE, Fantom5, HINT, HPRD, ICELLNET, Ramilowski2015, STRING, connectomeDB2020, iTALK; PMID 11133776, 12244066, 33961781, 11]
Prkaca acts on Bcam [PhosphoSite, iPTMnet; PMID 15975931, 31413112]
Fgfr4 (Fibroblast growth factor receptor 4) acts on Bcam [Cellinker, Wojtowicz2020; PMID 32822567]
Signalling regulators without a cited paper, each acts on Bcam: Csnk2a1, Gsk3b [PhosphoSite, iPTMnet]
Signalling regulators without a cited paper, each activates Bcam: Rap1a, Rap1b [Wang]
Binding partners, no direction known: Klhl2 [HINT, IntAct; PMID 25910212, 25416956]